Lysine degradation - Cellulomonas fengjieae
KEGG pathway cfen00310
Organism: Cellulomonas fengjieae (Prokaryotes > Bacteria > Actinomycetota > Cellulomonas)
The steps and any description are KEGG's general ones. This genome's genes are matched to them by orthology.
Class: Metabolism > Amino acid metabolism

## Reactions
5-Aminopentanoate <=> 5-Oxopentanoate. 5-Aminopentanoate + 2-Oxoglutarate <=> 5-Oxopentanoate + L-Glutamate (R02274, EC 2.6.1.48). Catalysed by 4-aminobutyrate aminotransferase / (S)-3-amino-2-methylpropionate transaminase / 5-aminovalerate transaminase: gabT (KG102_06600).
5-Oxopentanoate <=> Glutarate. 5-Oxopentanoate + NAD+ + H2O <=> Glutarate + NADH + H+ (R02401, EC 1.2.1.20). Catalysed by succinate-semialdehyde dehydrogenase / glutarate-semialdehyde dehydrogenase: KG102_06760, KG102_13095.
Glutaryl-CoA => Crotonoyl-CoA. Glutaryl-CoA + Electron-transferring flavoprotein <=> Crotonoyl-CoA + Reduced electron-transferring flavoprotein + CO2 (R02488, EC 1.3.8.6). Catalysed by glutaryl-CoA dehydrogenase: KG102_12990.
Acetoacetyl-CoA => Acetyl-CoA. 2 Acetyl-CoA <=> CoA + Acetoacetyl-CoA (R00238, EC 2.3.1.9). Catalysed by acetyl-CoA C-acetyltransferase: KG102_05120, KG102_12995, KG102_14780.
Enzyme N6-(dihydrolipoyl)lysine => Enzyme N6-(lipoyl)lysine. Enzyme N6-(dihydrolipoyl)lysine + NAD+ <=> Enzyme N6-(lipoyl)lysine + NADH + H+ (R07618, EC 1.8.1.4). Catalysed by dihydrolipoyl dehydrogenase: lpdA (KG102_10470).
4-Trimethylammoniobutanal => 4-Trimethylammoniobutanoate. 4-Trimethylammoniobutanal + NAD+ + H2O <=> 4-Trimethylammoniobutanoate + NADH + H+ (R03283, EC 1.2.1.3). Catalysed by aldehyde dehydrogenase (NAD+): KG102_03725.

## Compounds on the reference map, across all species
Acetyl-CoA; 2-Oxoglutarate; Glycine; Succinate; L-Lysine; Thiamin diphosphate; Butanoyl-CoA; Acetoacetate; 2-Oxoadipate; Acetoacetyl-CoA; L-Pipecolate; 5-Aminopentanoate; N6-(L-1,3-Dicarboxypropyl)-L-lysine; (S)-2,3,4,5-Tetrahydropyridine-2-carboxylate; Carnitine; Glutarate; Glutaryl-CoA; D-Lysine; Crotonoyl-CoA; L-2-Aminoadipate; 5-Aminopentanamide; (R)-2-Hydroxyglutarate; (3S)-3,6-Diaminohexanoate; (S)-3-Hydroxybutanoyl-CoA; 4-Trimethylammoniobutanal; 4-Trimethylammoniobutanoate; (3S,5S)-3,5-Diaminohexanoate; Procollagen 5-hydroxy-L-lysine; (3S)-3-Hydroxy-N6,N6,N6-trimethyl-L-lysine; Cadaverine; Protein lysine; N6-Acetyl-L-lysine; 5-Acetamidopentanoate; (S)-2-Hydroxyglutarate; 6-Amino-2-oxohexanoate; 5-Oxopentanoate; 5-Phosphooxy-L-lysine; (S)-5-Amino-3-oxohexanoic acid; N6,N6,N6-Trimethyl-L-lysine; D-Lysopine; L-2-Aminoadipate 6-semialdehyde; Delta1-Piperideine-2-carboxylate; 5-(D-Galactosyloxy)-L-lysine-procollagen; (2R,5S)-2,5-Diaminohexanoate; L-3-Aminobutyryl-CoA; Protein N6-methyl-L-lysine; Protein N6,N6-dimethyl-L-lysine; Protein N6,N6,N6-trimethyl-L-lysine; 6-Acetamido-2-oxohexanoate; 2-Amino-5-oxohexanoate; [Dihydrolipoyllysine-residue succinyltransferase] S-glutaryldihydrolipoyllysine; 5-Aminopentanal; Enzyme N6-(lipoyl)lysine; Enzyme N6-(dihydrolipoyl)lysine; L-Hydroxylysine; 4-Carboxy-1-hydroxybutyryl-ThPP

## Related pathways
Citrate cycle (TCA cycle); Lysine biosynthesis; Penicillin and cephalosporin biosynthesis; Biotin metabolism
